Organism: Streptomyces argyrophylli. Proteins placed by automatic annotation (unreviewed entries).

Sub-pathway: AMP from ADP
Step 1 of 1: adenylate kinase (EC 2.7.4.3). Genes: adk (HKX69_13935, A0A6M4PIR3)
  AMP + ATP = 2 ADP [RHEA:12973]

Sub-pathway: AMP from adenine
Step 1 of 1: adenine phosphoribosyltransferase (EC 2.4.2.7). Genes: apt (HKX69_28695, A0A6M4PSL6)
  AMP + diphosphate = 5-phospho-alpha-D-ribose 1-diphosphate + adenine [RHEA:16609]

Pathway: AMP biosynthesis via salvage pathway (purine metabolism) in Streptomyces argyrophylli.
